CAMKK2 pathway
Organism: Mus musculus. WikiPathways WP4874.
This pathway was inferred from Homo sapiens pathway WP4874.gpml (WP4874_r140109) with a 82.0% conversion rate.
Classified as: calcium/calcium-mediated signaling pathway; cancer

CaMKK2 is a 66–68-kDa serine kinase, consists of unique N- and C-terminal domains and a central Ser/Thr-directed kinase domain that is followed by a regulatory domain composed of overlapping autoinhibitory and CaM-binding regions (PMID:9335539). CAMKK2 is activated once calmodulin (CALM1) binds with CAAMKK2. The most well-characterized substrates of CaMKK2 are CaMKI, CaMKIV and AMPKα. CaMKK2 phosphorylates CaMKIV, CaMKI and AMPKα on activation loop Thr residues (Thr-200, Thr-177 and Thr-172, respectively), which increases their kinase activities (PMID:9822657). CaMKK2 is present in many areas of the brain, including the olfactory bulb, hippocampus, dentate gyrus, amygdala, hypothalamus, and cerebellum (PMID:9822657, 12654522).
The creation of this pathway is described in Najar et al.

Steps of the pathway (the order is not curated; it follows the arrows of the diagram):
1. PRKAA2 {T172} leads to TBC1D4 {T642} (dashed line)
2. Apigenin -- Camkk2
3. Camkk2 leads to PRKAA2 {T172} (dashed line)
4. Camkk2 leads to Camk1 (dashed line)
5. Camkk2 leads to Arhgef7 {S516}:Git1 complex (dashed line)
6. Camkk2 leads to Pfkfb2 (dashed line)
7. Camkk2 leads to ACACA {S79} (dashed line)
8. Camkk2 leads to Camk4 {P} (dashed line)
9. Camkk2 leads to TSC2 {T1462} (dashed line)
10. Camkk2 leads to MAPK14 {Y122} (dashed line)
11. Camkk2 leads to Mapk1:Mapk3 complex (dashed line)
12. Camkk2 leads to EIF4EBP1 {T37, T46, S65} [nucleus] (dashed line)
13. PRKAA2 {T172} leads to Smc1a (dashed line)
14. PRKAA2 {T172} inhibits Tsc1 (dashed line)
15. PRKAA2 {T172} leads to Crtc2 (dashed line)
16. PRKAA2 {T172} leads to ACACA {S79} (dashed line)
17. PRKAA2 {T172} inhibits Rps6kb1 (dashed line)
18. PRKAA2 {T172} leads to PRKCA {T639} (dashed line)
19. PRKAA2 {T172} leads to Sirt1 (dashed line)
20. PRKAA2 {T172} leads to NOS3 {S1177} (dashed line)
21. PRKAA2 {T172} leads to Nos1 (dashed line)
22. PRKAA2 {T172} leads to MAPK14 {Y122} (dashed line)
23. PRKAA2 {T172} leads to Rptor (dashed line)
24. PRKAA2 {T172} inhibits MAP1LC3B (dashed line)
25. PRKAA2 {T172} leads to AKT {T308, S473} (dashed line)
26. PRKAA2 {T172} leads to Ep300 {S1834}:Creb1 complex (dashed line)
27. PRKAA2 {T172} leads to Sqstm1 (dashed line)
28. PRKAA2 {T172} leads to NRF2:Keap1 complex (dashed line)
29. PRKAA2 {T172} leads to FOXO3A {S321, S318} (dashed line)
30. PRKAA2 {T172} leads to EIF4EBP1 {T37, T46, S65} [nucleus] (dashed line)
31. PRKAA2 {T172} -- Anaerobic metabolism [nucleus] + Mapk1:Mapk3 complex
32. Smc1a leads to ACACA {S79} (dashed line)
33. ACACA {S79} leads to Rps6 (dashed line)
34. ACACA {S79} inhibits Rps6kb1 {T389} (dashed line)
35. MAPK14 {Y122} leads to Rela (dashed line)
36. Rptor inhibits Mtor {S2448} (dashed line)
37. Rptor inhibits Rps6kb1 {T389} (dashed line)
38. Mtor {S2448} leads to Rps6kb1 {T389} (dashed line)
39. AKT {T308, S473} leads to Ep300 {S1834}:Creb1 complex (dashed line)
40. AKT {T308, S473} leads to Ulk1 {S757, 317, S555} (dashed line)
41. AKT {T308, S473} leads to IRS-1 {S636, S639} (dashed line)
42. AKT {T308, S473} leads to FOXO3A {S321, S318} (dashed line)
43. Ep300 {S1834}:Creb1 complex leads to Creb1 [nucleus] (dashed line)
44. NRF2:Keap1 complex leads to Maf:Nfe2l2 complex (dashed line)
45. Maf:Nfe2l2 complex -- Cell proliferation and migration [nucleus] + Camkk2 + Activation (also taking part, side not shown in the drawing: NU [nucleus]; with PRKAA2 {T172}, AKT {T308, S473}, Sqstm1, Ulk1 {S757, 317, S555}, Camkk2, Hdac4, Rela, Rps6kb1 {T389}, MAPK14 {Y122}, Creb1 [nucleus]; this step -> Plac8 [nucleus] (transcription/translation); this step -> T [nucleus] (transcription/translation); this step -> Cd28 [nucleus] (transcription/translation); this step -> Slc38a5 [nucleus] (transcription/translation); this step -> CCL5 [nucleus] (transcription/translation))
46. Cell proliferation and migration [nucleus] -> Hmox1 [nucleus] (transcription/translation)
47. Cell proliferation and migration [nucleus] -> Vcam1 [nucleus] (transcription/translation)
48. EIF4EBP1 {T37, T46, S65} [nucleus] inhibits Mtor {S2448} (dashed line)
49. EIF4EBP1 {T37, T46, S65} [nucleus] leads to Mtor {S2448} (dashed line)
50. Camk1 leads to AKT {T308, S473} (dashed line)
51. Camk1 leads to Mapk1:Mapk3 complex (dashed line)
52. Arhgef7 {S516}:Git1 complex leads to Rac1 (dashed line)
53. Rac1 leads to Pak1 (dashed line)
54. Camk4 {P} leads to Hdac4 (dashed line)
55. Camk4 {P} leads to IRS-1 {S636, S639} (dashed line)
56. Eugenol -- Camkk2
57. Glyceollin -- Camkk2
58. Estrogen -- Camkk2
59. Isorhamnetin -- Camkk2
60. Bupivacaine -- Camkk2
61. Enho -- Camkk2
62. Caulerpin -- Camkk2
63. Quercetin -- Camkk2
64. Ramipril -- Camkk2
65. Betulinic acid -- Camkk2
66. Oxytocin -- Camkk2
67. Poly unsaturated fatty acids inhibits Camkk2
68. Withdrawal of essential amino acids. inhibits Camkk2
69. Chrm3 leads to Camkk2 (dashed line)
70. Theasinensins leads to Camkk2 (dashed line)
71. Homocysteine sulfinic acid leads to Camkk2 (dashed line)
72. Hydrogen sulphide leads to Camkk2 (dashed line)
73. Ca²⁺ leads to Calm1 (dashed line)
74. Calm1 -- Camkk2
75. INN leads to Camkk2 (dashed line)
76. GDH1 -- Camkk2
77. Wfs1 leads to Camkk2 (dashed line)
78. Laminar shear stress leads to Camkk2 (dashed line)
79. [Hypoxia] leads to Camkk2 (dashed line)
80. Icam1 leads to Camkk2 (dashed line)
81. Dnm1l -- Camkk2
82. CY <-> NU [nucleus]

Also drawn, without a connecting line: Metabolites; Raf1

Gene products (119): Maf, Vcam1, Ifi44l, Fis1, Dnm1l, Hmox1, Calm1, Map1lc3a, Nfatc2, Stim1, Gatm, Asns, Klf1, Galnt9, Fasn, Pfkfb2, Ermap, Rptor, Nedd4l, Abca1, Hk2, Mtor, Cyb5r3, Camk1, S100a8, Acaca, Arhgef7, Epor, Ccne1, Tmem176b, Enho, Ccl5, Trpv4, Ep300, Kdr, Sfi1, Wdr35, Smc1a, Map1lc3b, Ccnd1, Nos3, Slco3a1, Mapk14, Tspan33, Nlrp1b, Wfs1, Mapk1, Mx2, C1qtnf12, Cd28, Keap1, Mid1, Il15, Rps6kb1, Hmbs, Camk4, Rela, Oasl1, Ctse, Spint1, Nos1, Srebf1, Cdh1, Git1, Sqstm1, Rasgrp1, Irgc, Rps6, Pak1, Creb1, Hfe, Pck2, Cdc25a, Sell, Tspan8, Chrm3, Trem3, Eif4ebp1, Slc2a4, Atp1b2, Plac8, Icam1, Tnf, Camkk2, T, Aqp1, Rac1, Cxcl11, Gck, Spire1, Parp1, Ccr9, Hdac4, Fam20c, Hk1, Slc2a1, Slc25a21, Rhd, Mamdc2, Mt1, Tbc1d4, Atp10d, Crtc2, Ms4a3, Pfkfb3, Slc38a5, Ahsp, Cpox, Rhag, Raf1, Tsc1, Sirt1, Hif1a, Prkaa2, Ulk1, Mapk3, Tsc2, Prkca, Nfe2l2

Small molecules: Ca²⁺ (CHEBI:29108), Theasinensins (Chemspider 390965), Caulerpin (CHEBI:80923), Isorhamnetin (CHEBI:6052), Hydrogen sulphide (CHEBI:16136), Ramipril (CHEBI:8774), Homocysteine sulfinic acid (CHEBI:137439), Apigenin (CHEBI:18388), Estrogen (CHEBI:50114), Eugenol (CHEBI:4917), Glyceollin (CHEBI:16470), Quercetin (CHEBI:16243), Oxytocin (CHEBI:7872), Bupivacaine (CHEBI:31322), Betulinic acid (CHEBI:3087)

Linked pathways: Hypoxia
Diagram labels: CAMKK2 pathway; Small molecule; Pulsed electric field; Cytoplasm; LEGEND; mRNA; Label; Metabolites; Protein-protein dissociation; Leads to through unknown mechanism; Inhibition; Anoikis; Positive regulation of gene expression; Negative regulation of gene expression; Induced catalysis; Translocation; Plasma membrane; Nucleus; Dissociation; Apoptosis; Chemokine; Autophagy; Ubiquitination; Erythrocyte development; Glyconeogensis; Hypoxia; Heme biosynthesis; Signal transduction; Calcium channel transporter; Fatty acid biosysthesis; Cytokine; Transport; Cellcycle; Membrane
Literature for components:
- Maf: PMID 26824050
- Dnm1l: PMID 28624623
- Ca²⁺: PMID 27449752
- Calm1: PMID 26071486, 27449752
- Theasinensins: PMID 24225153
- Rptor: PMID 26103054
- Caulerpin: PMID 27922662
- Mtor {S2448}: PMID 25530759
- Camk1: PMID 9822657
- ACACA {S79}: PMID 29133590
- Arhgef7 {S516}: PMID 18184567
- FOXO3A {S321, S318}: PMID 28634229
- Isorhamnetin: PMID 24972246
- Enho: PMID 28473751
- Hydrogen sulphide: PMID 29038536
- Ep300 {S1834}: PMID 23792675
- Ramipril: PMID 24741076
- Smc1a: PMID 29133590
- NOS3 {S1177}: PMID 26750873
- MAPK14 {Y122}: PMID 21193401
- Wfs1: PMID 28608766
- Mapk1: PMID 15689566
- Homocysteine sulfinic acid: PMID 21193401
- Apigenin: PMID 21538580
- Estrogen: PMID 25616441
- Camk4 {P}: PMID 12386268
- Rela: PMID 24859235
- Nos1: PMID 19073886
- Git1: PMID 18184567
- Sqstm1: PMID 28624624
- Eugenol: PMID 25087956
- Glyceollin: PMID 23313043
- Pak1: PMID 18184568
- Creb1: PMID 23792675
- Quercetin: PMID 28642704
- [Hypoxia]: PMID 27499160
- Oxytocin: PMID 18555543
- Chrm3: PMID 26071486
- EIF4EBP1 {T37, T46, S65}: PMID 21602788
- Icam1: PMID 19073885
- GDH1: PMID 29249655
- Poly unsaturated fatty acids: PMID 29126901
- Camkk2: PMID 24225153, 19812359
- Rac1: PMID 18184568
- IRS-1 {S636, S639}: PMID 28634229, 23313043
- Hdac4: PMID 12386268
- Bupivacaine: PMID 24859235
- Betulinic acid: PMID 26750873
- INN: PMID 26824050
- TBC1D4 {T642}: PMID 29431615
- Tsc1: PMID 21602788
- Sirt1: PMID 20357764
- AKT {T308, S473}: PMID 17869227
- PRKAA2 {T172}: PMID 24225153
- Mapk3: PMID 15689566
- TSC2 {T1462}: PMID 21602788
- PRKCA {T639}: PMID 26585419
References:
- Yang H et al. (2016) Clopidogrel Protects Endothelium by Hindering TNFα-Induced VCAM-1 Expression through CaMKKβ/AMPK/Nrf2 Pathway. J Diabetes Res. PMID 26824050
- Kim JH et al. (2011) The glutamate agonist homocysteine sulfinic acid stimulates glucose uptake through the calcium-dependent AMPK-p38 MAPK-protein kinase C zeta pathway in skeletal muscle cells. J Biol Chem. PMID 21193401
- Jo HK et al. (2014) Eugenol ameliorates hepatic steatosis and fibrosis by down-regulating SREBP1 gene expression via AMPK-mTOR-p70S6K signaling pathway. Biol Pharm Bull. PMID 25087956
- Lee ES et al. (2008) Oxytocin stimulates glucose uptake in skeletal muscle cells through the calcium-CaMKK-AMPK pathway. Regul Pept. PMID 18555543
- Huang L et al. (2014) Enhanced expression of WD repeat-containing protein 35 via CaMKK/AMPK activation in bupivacaine-treated Neuro2a cells. PLoS One. PMID 24859235
- Sallé-Lefort S et al. (2016) Hypoxia upregulates Malat1 expression through a CaMKK/AMPK/HIF-1α axis. Int J Oncol. PMID 27499160
- Martinelli R et al. (2009) ICAM-1-mediated endothelial nitric oxide synthase activation via calcium and AMP-activated protein kinase is required for transendothelial lymphocyte migration. Mol Biol Cell. PMID 19073885
- Huang Q et al. (2017) Mitochondrial fission forms a positive feedback loop with cytosolic calcium signaling pathway to promote autophagy in hepatocellular carcinoma cells. Cancer Lett. PMID 28624623
- Wang N et al. (2015) Autocrine Activation of CHRM3 Promotes Prostate Cancer Growth and Castration Resistance via CaM/CaMKK-Mediated Phosphorylation of Akt. Clin Cancer Res. PMID 26071486
- Marcelo KL et al. (2016) The Ca(2+)/Calmodulin/CaMKK2 Axis: Nature's Metabolic CaMshaft. Trends Endocrinol Metab. PMID 27449752
- Hirata M et al. (2002) A comparison between 1,25-dihydroxy-22-oxavitamin D(3) and 1,25-dihydroxyvitamin D(3) regarding suppression of parathyroid hormone secretion and calcaemic action. Nephrol Dial Transplant. PMID 12386268
- Jin SW et al. (2016) Betulinic Acid Increases eNOS Phosphorylation and NO Synthesis via the Calcium-Signaling Pathway. J Agric Food Chem. PMID 26750873
- Massie CE et al. (2011) The androgen receptor fuels prostate cancer by regulating central metabolism and biosynthesis. EMBO J. PMID 21602788
- Dhanya R et al. (2017) Quercetin, a Lead Compound against Type 2 Diabetes Ameliorates Glucose Uptake via AMPK Pathway in Skeletal Muscle Cell Line. Front Pharmacol. PMID 28642704
- Takai J et al. (2013) Laminar shear stress upregulates endothelial Ca²⁺-activated K⁺ channels KCa2.3 and KCa3.1 via a Ca²⁺/calmodulin-dependent protein kinase kinase/Akt/p300 cascade. Am J Physiol Heart Circ Physiol. PMID 23792675
- Anderson KA et al. (1998) Components of a calmodulin-dependent protein kinase cascade. Molecular cloning, functional characterization and cellular localization of Ca2+/calmodulin-dependent protein kinase kinase beta. J Biol Chem. PMID 9822657
- Yang S et al. (2015) Estrogen Activates AMP-Activated Protein Kinase in Human Endothelial Cells via ERβ/Ca(2+)/Calmodulin-Dependent Protein Kinase Kinase β Pathway. Cell Biochem Biophys. PMID 25616441
- Chen X et al. (2017) Hydrogen Sulphide Treatment Increases Insulin Sensitivity and Improves Oxidant Metabolism through the CaMKKbeta-AMPK Pathway in PA-Induced IR C2C12 Cells. Sci Rep. PMID 29038536
- Qiu J et al. (2014) Stimulation of glucose uptake by theasinensins through the AMP-activatedprotein kinase pathway in rat skeletal muscle cells. Biochem Pharmacol. PMID 24225153
- Cheng PY et al. (2007) The involvement of AMP-activated protein kinases in the anti-inflammatory effect of nicotine in vivo and in vitro. Biochem Pharmacol. PMID 17869227
- Yang F et al. (2017) Adropin Is a Key Mediator of Hypoxia Induced Anti-Dipsogenic Effects via TRPV4-CamKK-AMPK Signaling in the Circumventricular Organs of Rats. Front Mol Neurosci. PMID 28473751
- Vara-Ciruelos D et al. (2018) Genotoxic Damage Activates the AMPK-α1 Isoform in the Nucleus via Ca2+/CaMKK2 Signaling to Enhance Tumor Cell Survival. Mol Cancer Res. PMID 29133590
- Yu H et al. (2017) Metabolic reprogramming and AMPKα1 pathway activation by caulerpin in colorectal cancer cells. Int J Oncol. PMID 27922662
- Kim N et al. (2016) AMPK, a metabolic sensor, is involved in isoeugenol-induced glucose uptake in muscle cells. J Endocrinol. PMID 26585419
- Tong X et al. (2012) Apigenin, a chemopreventive bioflavonoid, induces AMP-activated protein kinase activation in human keratinocytes. Mol Carcinog. PMID 21538580
- Dong GZ et al. (2014) AMPK activation by isorhamnetin protects hepatocytes against oxidative stress and mitochondrial dysfunction. Eur J Pharmacol. PMID 24972246
- Yoon EK et al. (2013) Glyceollin improves endoplasmic reticulum stress-induced insulin resistance through CaMKK-AMPK pathway in L6 myotubes. J Nutr Biochem. PMID 23313043
- Morotomi-Yano K et al. (2012) Nanosecond pulsed electric fields activate AMP-activated protein kinase: implications for calcium-mediated activation of cellular signaling. Biochem Biophys Res Commun. PMID 23103546
- Jin L et al. (2018) The PLAG1-GDH1 Axis Promotes Anoikis Resistance and Tumor Metastasis through CamKK2-AMPK Signaling in LKB1-Deficient Lung Cancer. Mol Cell. PMID 29249655
- Kang S et al. (2018) Omega-3 polyunsaturated fatty acids protect human hepatoma cells from developing steatosis through FFA4 (GPR120). Biochim Biophys Acta Mol Cell Biol Lipids. PMID 29126901
- Harten SK et al. (2009) Regulation of renal epithelial tight junctions by the von Hippel-Lindau tumor suppressor gene involves occludin and claudin 1 and is independent of E-cadherin. Mol Biol Cell. PMID 19073886
- White MA et al. (2018) GLUT12 promotes prostate cancer cell growth and is regulated by androgens and CaMKK2 signaling. Endocr Relat Cancer. PMID 29431615
- Sinha RA et al. (2015) Thyroid hormone induction of mitochondrial activity is coupled to mitophagy via ROS-AMPK-ULK1 signaling. Autophagy. PMID 26103054
- Saneyoshi T et al. (2008) Activity-dependent synaptogenesis: regulation by a CaM-kinase kinase/CaM-kinase I/betaPIX signaling complex. Neuron. PMID 18184567
- Ghislat G et al. (2012) Withdrawal of essential amino acids increases autophagy by a pathway involving Ca2+/calmodulin-dependent kinase kinase-β (CaMKK-β). J Biol Chem. PMID 23027865
- Iwabu M et al. (2010) Adiponectin and AdipoR1 regulate PGC-1alpha and mitochondria by Ca(2+) and AMPK/SIRT1. Nature. PMID 20357764
- Takasawa K et al. (2017) Claudin-18 coupled with EGFR/ERK signaling contributes to the malignant potentials of bile duct cancer. Cancer Lett. PMID 28624624
- Gocher AM et al. (2017) Akt activation by Ca2+/calmodulin-dependent protein kinase kinase 2 (CaMKK2) in ovarian cancer cells. J Biol Chem. PMID 28634229
- Tian S et al. (2014) Ramipril protects the endothelium from high glucose-induced dysfunction through CaMKKβ/AMPK and heme oxygenase-1 activation. J Pharmacol Exp Ther. PMID 24741076
- Schmitt JM et al. (2005) Calmodulin-dependent kinase kinase/calmodulin kinase I activity gates extracellular-regulated kinase-dependent long-term potentiation. J Neurosci. PMID 15689566
- Abbott MJ et al. (2009) CaMKK is an upstream signal of AMP-activated protein kinase in regulation of substrate metabolism in contracting skeletal muscle. Am J Physiol Regul Integr Comp Physiol. PMID 19812359
- Lv C et al. (2014) Alpha Lipoic Acid Modulated High Glucose-Induced Rat Mesangial Cell Dysfunction via mTOR/p70S6K/4E-BP1 Pathway. Int J Endocrinol. PMID 25530759
- Kwon HB et al. (2008) Long-term potentiation selectively expressed by NMDA receptors at hippocampal mossy fiber synapses. Neuron. PMID 18184568
- Wang Y et al. (2017) WSF-P-1, a novel AMPK activator, promotes adiponectin multimerization in 3T3-L1 adipocytes. Biosci Biotechnol Biochem. PMID 28608766